# Cell adhesion molecules - Oncorhynchus keta (chum salmon)
KEGG pathway oke04514
Organism: Oncorhynchus keta (chum salmon) (Eukaryotes > Animals > Fishes > other Teleostei)
The steps and any description are KEGG's general ones. This genome's genes are matched to them by orthology.
Class: Environmental Information Processing > Signaling molecules and interaction

Cell adhesion molecules (CAMs) are (glyco)proteins expressed on the cell surface and play a critical role in a wide array of biologic processes that include hemostasis, the immune response, inflammation, embryogenesis, and development of neuronal tissue. There are four main groups: the integrin family, the immunoglobulin superfamily, selectins, and cadherins. Membrane proteins that mediate immune cell–cell interactions fall into different categories, namely those involved in antigen recognition, costimulation and cellular adhesion. Furthermore cell-cell adhesions are important for brain morphology and highly coordinated brain functions such as memory and learning. During early development of the nervous system, neurons elongate their axons towards their targets and establish and maintain synapses through formation of cell-cell adhesions. Cell-cell adhesions also underpin axon-axon contacts and link neurons with supporting schwann cells and oligodendrocytes.

## Interactions and regulation (reference wiring, genes placed by orthology)
- Key: -> activation, -| inhibition, => induced expression, =| repressed expression, --- binding, -+- dissociation, ..> indirect effect, -/- lost interaction, ... state change.
- cldn23l group (cldn23l, cldn26, cldn10d, cldn18, cldn15la, cldn1, cldn2, cldn19, cldnf, cldn8.1, cldn10l2, cldn8.2, cldnj, cldn7a, cldnk, 118385171 [CLDN], 118360523 [CLDN], 118369305 [CLDN], 118369310 [CLDN], 118385427 [CLDN], 118385615 [CLDN], 118393335 [CLDN], 118401551 [CLDN], 118370209 [CLDN], 118370210 [CLDN], 118386391 [CLDN], 118370844 [CLDN], 118386505 [CLDN], 118386541 [CLDN], 118362356 [CLDN], 118387166 [CLDN], 118363181 [CLDN], 127913773 [CLDN], 118371617 [CLDN], 127906036 [CLDN], 118372559 [CLDN], 118373125 [CLDN], 118372901 [CLDN], 118384909 [CLDN], 118363745 [CLDN], 118373725 [CLDN], 118373850 [CLDN], 118384916 [CLDN], 118384917 [CLDN], 118367768 [CLDN], 118374033 [CLDN], 118397410 [CLDN], 118397413 [CLDN], 118397416 [CLDN], 118397828 [CLDN], 127908584 [CLDN], 127908680 [CLDN], 118397418 [CLDN], 127905965 [CLDN], 118366010 [CLDN], 118366077 [CLDN], 118366489 [CLDN], 118390309 [CLDN], 118390572 [CLDN], 118399032 [CLDN], 118398269 [CLDN], 127916687 [CLDN], 127916720 [CLDN], 118366833 [CLDN], 118390788 [CLDN], 118358911 [CLDN], 127920167 [CLDN], 118392005 [CLDN], 118381231 [CLDN], 127921875 [CLDN], 118368122 [CLDN], 118368296 [CLDN], 118368439 [CLDN], 118384910 [CLDN], 118384914 [CLDN]) --- cldn23l group
- oclnb/si:ch73-61d6.3 --- oclnb/si:ch73-61d6.3
- f11r.1/118396305 [F11R] --- f11r.1/118396305 [F11R]; the complex of 118385928 [ITGB2]/118367172 [ITGB2] + 118365716 [ITGAL]/118389237 [ITGAL]/118389238 [ITGAL]
- nectin3a group (nectin3a, nectin3b, 118366024 [NECTIN3], 118391290 [NECTIN3]) --- nectin1b/118389738 [NECTIN1]/118380674 [NECTIN1]
- 118397580 [CD80]/118389783 [CD80] -> 127916654 [CD28]/si:dkey-1h24.6; cd28; 118387925 [PDL1]/118391559 [PDL1]
- 118386486 [ICOSLG] -> 127916654 [CD28]/si:dkey-1h24.6; cd28
- vsir -> zgc:165604/118397252 [IGSF11]/118384755 [IGSF11]
- 118387925 [PDL1]/118391559 [PDL1] -> 118397580 [CD80]/118389783 [CD80]
- 118394525 [MHC1]/118398176 [MHC1]/118399302 [MHC1] -> cd8a/118389023 [CD8B]; 127915743 [TRBV]
- f11r.1/118396305 [F11R] --- jam2a group (jam2a, 118363663 [JAM2], 118366593 [JAM2], 118385814 [JAM2]); jam3a group (jam3a, 118394951 [JAM3], 118389970 [JAM3], 118391041 [JAM3])
- jam3a group --- jam2a group; jam3a group
- jam2a group --- jam2a group; jam3a group
- esamb group (esamb, 118359824 [ESAM], 118389967 [ESAM], 118391038 [ESAM]) --- esamb group
- 118393755 [CDH5]/118358270 [CDH5] --- 118393755 [CDH5]/118358270 [CDH5]
- jam3a group --- the complex of 118385928 [ITGB2]/118367172 [ITGB2] + 118363764 [ITGAM]
- cdh2 group (cdh2, 118394757 [CDH2], 127919390 [CDH2], 118402527 [CDH2]) -> cdh2 group
- l1cama/118360508 [L1CAM]/118379354 [L1CAM] --- ncam3 group (ncam3, 118360651 [NCAM], 118370115 [NCAM], 118364083 [NCAM], 118363658 [NCAM], 118370877 [NCAM], 118389977 [NCAM], 118391049 [NCAM]); l1cama/118360508 [L1CAM]/118379354 [L1CAM]
- ncam3 group --- ncam3 group
- cadm1b group (cadm1b, cadm1a, 118360300 [CADM1], 118389976 [CADM1]) --- cadm1b group
- negr1 --- negr1
- nfascb/118388822 [NFASC]/118399689 [NFASC] --- the complex of 118370831 [CNTNAP1]/118365779 [CNTNAP1] + cntn1b/118376716 [CNTN1]/118400808 [CNTN1]
- 118388821 [CNTN2]/118379643 [CNTN2] --- the complex of cntnap2a/118402060 [CNTNAP2]/118395212 [CNTNAP2] + 118388821 [CNTN2]/118379643 [CNTN2]
- nectin1b/118389738 [NECTIN1]/118380674 [NECTIN1] -> nectin1b/118389738 [NECTIN1]/118380674 [NECTIN1]
- 118393767 [CDH1]/118358657 [CDH1] -> 118393767 [CDH1]/118358657 [CDH1]
- 118390941 [MHC2] group (118390941 [MHC2], 118376539 [MHC2], 118383730 [MHC2], 118388500 [MHC2], 118388499 [MHC2]) -> 118364237 [CD4]/118366528 [CD4]; 127915743 [TRBV]
- pvrl2l group (pvrl2l, 118398201 [NECTIN2], si:ch73-22o12.1, 127915181 [NECTIN2]) -> cd226
- pecam1a/pecam1b --- pecam1a/pecam1b
- cd99l2 group (cd99l2, 118370192 [CD99], 118363726 [CD99], 118392206 [CD99]) --- cd99l2 group
- the complex of itga9/118378207 [ITGA9] + 118402174 [ITGB1] group (118402174 [ITGB1], 118361575 [ITGB1], 118370782 [ITGB1], 118374915 [ITGB1]) -> 118401501 [VCAM1] group (118401501 [VCAM1], 118401502 [VCAM1], 118395168 [VCAM1], 118387761 [VCAM1])
- 118401501 [VCAM1] group --- the complex of 118360598 [ITGB7]/118388560 [ITGB7]/118372468 [ITGB7] + itga4/118369967 [ITGA4]/118366868 [ITGA4]
- jam2a group --- the complex of 118402174 [ITGB1] group + itga4/118369967 [ITGA4]/118366868 [ITGA4]
- the complex of 118402174 [ITGB1] group + itga4/118369967 [ITGA4]/118366868 [ITGA4] -> 118401501 [VCAM1] group
- 118401134 [LRRC4C]/118382199 [LRRC4C] -> 118377445 [NTNG1] group (118377445 [NTNG1], 118394360 [NTNG1], 118372902 [NTNG1], 118371448 [NTNG1])
- lrrc4.2 group (lrrc4.2, 118392610 [LRRC4], 118375821 [LRRC4], 118396757 [LRRC4]) -> ntng2a/ntng2b/118370628 [NTNG2]
- lrrc4bb group (lrrc4bb, 127905968 [LRRC4B], 118375360 [LRRC4B], 118357599 [LRRC4B]) -> ptprfa/118371478 [PTPRF]/118402472 [PTPRF]
- mpz/118378151 [MPZ] --- mpz/118378151 [MPZ]
- 118373838 [MAG] group (118373838 [MAG], 118367389 [MAG], 118367818 [MAG], 118367820 [MAG]) --- 118373838 [MAG] group
- 118393767 [CDH1]/118358657 [CDH1] --- 118393767 [CDH1]/118358657 [CDH1]
- cdh2 group --- cdh2 group
- alcama/118397475 [ALCAM]/118358598 [ALCAM] --- 118378826 [CD6]
- 127916654 [CD28]/si:dkey-1h24.6 -> 118397580 [CD80]/118389783 [CD80]
- jam3a group --- the complex of 118385928 [ITGB2]/118367172 [ITGB2] + 118363764 [ITGAM]
- 118362141 [SELE] --- 118396221 [GLG1]/127919829 [GLG1]/118359279 [GLG1]
- cd34 group (cd34, 118359973 [CD34], si:ch211-286o17.1, 118400192 [CD34]) --- 118362317 [SELL]
- 118362807 [NRXN] group (118362807 [NRXN], 118392701 [NRXN], 118363428 [NRXN], 118368043 [NRXN], 118368670 [NRXN], 118357460 [NRXN], 118360900 [NRXN], 118402801 [NRXN], 118378319 [NRXN], 118397857 [NRXN]) -> nlgn4xa group (nlgn4xa, 118385168 [NLGN], 118359111 [NLGN], 118385843 [NLGN], 118390310 [NLGN], 118380696 [NLGN], 127906747 [NLGN], 118390193 [NLGN], 118378858 [NLGN], 118370199 [NLGN], 118366819 [NLGN], 118391257 [NLGN], 118391440 [NLGN])
- 118395073 [PTPRS] group (118395073 [PTPRS], 118386029 [PTPRS], 118400689 [PTPRS], 118402493 [PTPRS]) --- slitrk4 group (slitrk4, 118370248 [SLITRK1], 118363798 [SLITRK1], 118363325 [SLITRK2], 118375058 [SLITRK2], 118375048 [SLITRK4], 118386084 [SLITRK5], 118370251 [SLITRK5], 118363140 [SLITRK5], 118366701 [SLITRK5], 118370249 [SLITRK6], 118363799 [SLITRK6])
- 118368770 [PTPRD]/118391984 [PTPRD]/118383175 [PTPRD] --- 118370269 [SLITRK3] group (118370269 [SLITRK3], 118373149 [SLITRK3], 118397587 [SLITRK3], 118379746 [SLITRK3])
- pvrl2l group --- nectin3a group
- the complex of 118385928 [ITGB2]/118367172 [ITGB2] + 118365716 [ITGAL]/118389237 [ITGAL]/118389238 [ITGAL] -> cd226
- pecam1a/pecam1b -> pecam1a/pecam1b
- cntn1b/118376716 [CNTN1]/118400808 [CNTN1] -> nrcama/118377633 [NRCAM]/118400879 [NRCAM]
- ncam3 group -> ncam3 group
- 118397907 [PTPRM]/118382678 [PTPRM]/127910876 [PTPRM] --- 118397907 [PTPRM]/118382678 [PTPRM]/127910876 [PTPRM]
- nfascb/118388822 [NFASC]/118399689 [NFASC] --- the complex of 118370831 [CNTNAP1]/118365779 [CNTNAP1] + cntn1b/118376716 [CNTN1]/118400808 [CNTN1]
- ptprc --- 118371347 [CD22] group (118371347 [CD22], 127924810 [CD22], 118381566 [CD22], 127929691 [CD22], 127929715 [CD22], 118371355 [CD22], 127929717 [CD22], 118364332 [CD22], 127931941 [CD22], 127917242 [CD22], 118371350 [CD22], 118367387 [CD22], si:dkey-24p1.1, 118359437 [CD22])
- l1cama/118360508 [L1CAM]/118379354 [L1CAM] -> l1cama/118360508 [L1CAM]/118379354 [L1CAM]
- 118388821 [CNTN2]/118379643 [CNTN2] --- 118388821 [CNTN2]/118379643 [CNTN2]; l1cama/118360508 [L1CAM]/118379354 [L1CAM]
- 118388821 [CNTN2]/118379643 [CNTN2] --- the complex of cntnap2a/118402060 [CNTNAP2]/118395212 [CNTNAP2] + 118388821 [CNTN2]/118379643 [CNTN2]
- 118360283 [CDH4] group (118360283 [CDH4], 118361381 [CDH4], 118388391 [CDH4], 118399846 [CDH4]) -> 118360283 [CDH4] group
- cdh15/118393780 [CDH15] --- cdh15/118393780 [CDH15]

## Genes
- 118384946: T-cell surface antigen CD2-like [K06449]
- 118386215: T-cell surface antigen CD2-like [K06449]
- 118383415: T-cell surface antigen CD2-like [K06449]
- 118375942: T-cell surface antigen CD2-like isoform X1 [K06449]
- vsir (118369440): V-type immunoglobulin domain-containing suppressor of T-cell activation [K23268]
- zgc:165604 (118390498): immunoglobulin superfamily member 11 isoform X1 [K06791]
- 118397252: immunoglobulin superfamily member 11-like isoform X1 [K06791]
- 118384755: immunoglobulin superfamily member 11-like [K06791]
- 118397580: T-lymphocyte activation antigen CD80-like [K05412]
- 118389783: T-lymphocyte activation antigen CD80 isoform X2 [K05412]
- 118387925: programmed cell death 1 ligand 1-like isoform X1 [K06745]
- 118391559: programmed cell death 1 ligand 1-like [K06745]
- 127916654: T-cell-specific surface glycoprotein CD28-like isoform X1 [K06470]
- si:dkey-1h24.6 (118363675): T-cell-specific surface glycoprotein CD28 isoform X1 [K06470]
- cd28 (118382429): cytotoxic T-lymphocyte protein 4 [K06538]
- 118386486: uncharacterized protein LOC118386486 [K06710]
- 118390941: H-2 class II histocompatibility antigen, A-Q alpha chain-like [K06752]
- 118376539: uncharacterized protein LOC118376539 isoform X1 [K06752]
- 118383730: HLA class II histocompatibility antigen, DQ beta 1 chain-like isoform X1 [K06752]
- 118388500: H-2 class II histocompatibility antigen, E-S beta chain [K06752]
- 118388499: H-2 class II histocompatibility antigen, A-U alpha chain [K06752]
- 127915743: M1-specific T cell receptor beta chain-like [K10785]
- 118364237: uncharacterized protein LOC118364237 isoform X1 [K06454]
- 118366528: uncharacterized protein LOC118366528 [K06454]
- 118394525: class I histocompatibility antigen, F10 alpha chain-like isoform X3 [K06751]
- 118398176: class I histocompatibility antigen, F10 alpha chain-like [K06751]
- 118399302: class I histocompatibility antigen, F10 alpha chain [K06751]
- cd8a (118399807): T-cell surface glycoprotein CD8 alpha chain [K06458]
- 118389023: T-cell surface glycoprotein CD8 beta chain-like [K06459]
- 118366780: ICOS ligand-like isoform X1 [K06746]
- 118394157: CD276 antigen-like isoform X1 [K06746]
- 118373244: CD276 antigen-like [K06746]
- 118386487: CD276 antigen homolog [K06746]
- 127931087: CD276 antigen-like isoform X1 [K06746]
- 118381527: CD276 antigen-like isoform X1 [K06746]
- 118358992: CD276 antigen [K06746]
- 118367776: CD276 antigen-like isoform X1 [K06746]
- vtcn1 (118386235): V-set domain-containing T-cell activation inhibitor 1 [K06747]
- 127914889: V-set domain-containing T-cell activation inhibitor 1-like [K06747]
- 118360014: tumor necrosis factor receptor superfamily member 5 isoform X1 [K03160]
- 118360743: tumor necrosis factor receptor superfamily member 5-like [K03160]
- 118397475: CD166 antigen homolog A-like [K06547]
- alcama (118366067): CD166 antigen homolog A [K06547]
- 118358598: CD166 antigen homolog A-like isoform X1 [K06547]
- 118378826: T-cell differentiation antigen CD6-like isoform X1 [K06456]
- cd226 (118373545): CD226 antigen isoform X1 [K06567]
- 118398201: poliovirus receptor-like isoform X1 [K06531]
- pvrl2l (118399291): PVR cell adhesion molecule related 2 like isoform X1 [K06531]
- si:ch73-22o12.1 (118364554): poliovirus receptor isoform X1 [K06531]
- 127915181: poliovirus receptor-like isoform X1 [K06531]
- 118365716: integrin alpha-L-like isoform X1 [K05718]
- 118389237: integrin alpha-L-like [K05718]
- 118389238: LOW QUALITY PROTEIN: integrin alpha-L-like [K05718]
- 118385928: integrin beta-2-like isoform X1 [K06464]
- 118367172: integrin beta-2-like [K06464]
- 118371347: B-cell receptor CD22-like [K06467]
- 127924810: sialoadhesin isoform X1 [K06467]
- 118381566: B-cell receptor CD22 [K06467]
- 127929691: B-cell receptor CD22-like isoform X1 [K06467]
- 127929715: B-cell receptor CD22-like [K06467]
- 118371355: B-cell receptor CD22-like [K06467]
- 127929717: B-cell receptor CD22-like isoform X1 [K06467]
- 118364332: sialoadhesin-like [K06467]
- 127931941: B-cell receptor CD22-like [K06467]
- 127917242: sialoadhesin-like [K06467]
- 118371350: B-cell receptor CD22-like [K06467]
- 118367387: myelin-associated glycoprotein-like isoform X1 [K06467]
- si:dkey-24p1.1 (118367388): B-cell receptor CD22 isoform X1 [K06467]
- 118359437: B-cell receptor CD22-like [K06467]
- ptprc (118377523): receptor-type tyrosine-protein phosphatase C isoform X1 [K06478; EC 3.1.3.48]
- 118383888: sialoadhesin-like isoform X1 [K06548]
- nectin3a (118397429): nectin-3-like protein [K06592]
- nectin3b (118390228): nectin-3-like protein isoform X2 [K06592]
- 118366024: nectin-3-like protein isoform X1 [K06592]
- 118391290: nectin-3-like protein isoform X1 [K06592]
- cldn23l (118369128): claudin-23 [K06087]
- 118385171: claudin-7-B-like [K06087]
- cldn26 (118392923): putative claudin-24 [K06087]
- 118360523: claudin-11-like isoform X1 [K06087]
- 118369305: claudin-15-like [K06087]
- 118369310: claudin-7-A-like [K06087]
- 118385427: claudin-4-like [K06087]
- 118385615: claudin-9-like [K06087]
- 118393335: claudin-4-like [K06087]
- 118401551: claudin-1-like [K06087]
- 118370209: putative claudin-24 [K06087]
- 118370210: claudin-34-like [K06087]
- 118386391: claudin-10-like isoform X1 [K06087]
- cldn10d (118370262): claudin-10 isoform X1 [K06087]
- 118370844: claudin-19-like isoform X1 [K06087]
- 118386505: claudin-14-like [K06087]
- 118386541: claudin-10-like [K06087]
- cldn18 (118394471): claudin-18 [K06087]
- cldn15la (118402438): claudin 15-like a [K06087]
- 118362356: claudin-20-like [K06087]
- 118387166: claudin-20 [K06087]
- cldn1 (118395089): claudin-1 [K06087]
- 118363181: claudin-10-like [K06087]
- 127913773: claudin-11-like [K06087]
- 118371617: claudin-4-like [K06087]
- 127906036: claudin-10-like [K06087]
- 118372559: claudin-4 [K06087]
- 118373125: claudin-4-like [K06087]
- 118372901: claudin-4-like [K06087]
- cldn2 (127914563): LOW QUALITY PROTEIN: claudin-2 [K06087]
- 118384909: claudin-like protein ZF-A89 [K06087]
- 118363745: claudin-34-like [K06087]
- 118373725: claudin-18-like [K06087]
- 118373850: claudin-12 [K06087]
- cldn19 (118388515): claudin-19 isoform X1 [K06087]
- 118384916: claudin-4-like [K06087]
- 118384917: claudin-3-like [K06087]
- 118367768: claudin-4-like [K06087]
- 118374033: claudin-23-like [K06087]
- 118397410: claudin-3-like [K06087]
- 118397413: claudin-4 [K06087]
- cldnf (118397414): claudin f [K06087]
- 118397416: claudin-4-like [K06087]
- 118397828: claudin-20-like [K06087]
- 127908584: claudin-19-like [K06087]
- 127908680: claudin-4-like [K06087]
- 118397418: claudin-4-like [K06087]
- 127905965: claudin-12-like [K06087]
- 118366010: claudin-19-like isoform X1 [K06087]
- cldn8.1 (118380922): claudin-8 [K06087]
- 118366077: LOW QUALITY PROTEIN: claudin-14 [K06087]
- 118366489: claudin-10-like [K06087]
- cldn10l2 (118366490): claudin-10 [K06087]
- 118390309: claudin-7-B-like [K06087]
- 118390572: claudin-like protein ZF-A89 [K06087]
- 118399032: claudin-7-like [K06087]
- 118398269: claudin-9-like [K06087]
- 127916687: claudin-10-like [K06087]
- 127916720: claudin-11-like [K06087]
- 118366833: claudin-14-like [K06087]
- 118390788: claudin-like protein ZF-A89 [K06087]
- 118358911: claudin-18-like [K06087]
- cldn8.2 (118380923): claudin-8 [K06087]
- 127920167: claudin-9-like [K06087]
- cldnj (118367835): claudin j isoform X2 [K06087]
- 118392005: claudin-15 [K06087]
- cldn7a (118392046): claudin-7-A [K06087]
- 118381231: claudin-34-like [K06087]
- 127921875: claudin-like protein ZF-A89 isoform X1 [K06087]
- 118368122: claudin-4-like [K06087]
- 118368296: claudin-3-like [K06087]
- 118368439: claudin-20-like isoform X1 [K06087]
- 118384910: claudin-4-like [K06087]
- 118384914: claudin-4-like [K06087]
- cldnk (118375306): claudin k [K06087]
- oclnb (118374741): occludin b [K06088]
- si:ch73-61d6.3 (118394134): occludin [K06088]
- 118396305: junctional adhesion molecule A-like [K06089]
- f11r.1 (118390594): F11 receptor, tandem duplicate 1 isoform X1 [K06089]
- 118363663: junctional adhesion molecule 2A-like [K06735]
- 118366593: junctional adhesion molecule 2A-like isoform X1 [K06735]
- 118385814: junctional adhesion molecule 2A [K06735]
- jam2a (118370125): junctional adhesion molecule 2A [K06735]
- 118394951: junctional adhesion molecule 3B-like [K06785]
- jam3a (118396973): junctional adhesion molecule 3B [K06785]
- 118389970: junctional adhesion molecule 3B-like [K06785]
- 118391041: junctional adhesion molecule 3B-like [K06785]
- 118359824: endothelial cell-selective adhesion molecule-like isoform X1 [K06787]
- esamb (118397467): endothelial cell-selective adhesion molecule isoform X1 [K06787]
- 118389967: endothelial cell-selective adhesion molecule-like [K06787]
- 118391038: endothelial cell-selective adhesion molecule-like [K06787]
- 118393755: cadherin-5-like [K06533]
- 118358270: cadherin-5-like [K06533]
- pecam1a (118384801): platelet endothelial cell adhesion molecule isoform X1 [K06471]
- pecam1b (118364936): platelet endothelial cell adhesion molecule isoform X1 [K06471]
- 118370192: CD99 antigen-like protein 2 isoform X1 [K06520]
- 118363726: CD99 antigen-like protein 2 isoform X1 [K06520]
- cd99l2 (127916172): CD99 antigen-like protein 2 isoform X1 [K06520]
- 118392206: CD99 antigen-like protein 2 isoform X1 [K06520]
- 118363764: integrin alpha-M-like [K06461]
- selp (118362316): P-selectin isoform X1 [K06496]
- itga4 (118385845): integrin alpha-4 [K06483]
- 118369967: integrin alpha-4-like isoform X1 [K06483]
- 118366868: integrin alpha-4-like [K06483]
- 118402174: integrin beta-1-like isoform X1 [K05719]
- 118361575: integrin beta-1-like isoform X1 [K05719]
- 118370782: integrin beta-1-like [K05719]
- 118374915: integrin beta-1-like isoform X1 [K05719]
- 118378207: LOW QUALITY PROTEIN: integrin alpha-9-like [K06585]
- itga9 (118357700): integrin alpha-9 [K06585]
- 118401501: vascular cell adhesion protein 1-like [K06527]
- 118401502: vascular cell adhesion protein 1-like [K06527]
- 118395168: vascular cell adhesion protein 1 [K06527]
- 118387761: LOW QUALITY PROTEIN: vascular cell adhesion protein 1-like [K06527]
- 118360598: integrin beta-7-like isoform X1 [K06590]
- 118388560: integrin beta-7-like isoform X7 [K06590]
- 118372468: integrin beta-7-like [K06590]
- 118362317: L-selectin-like [K06495]
- 118359973: integumentary mucin C.1-like [K06474]
- cd34 (118371801): uncharacterized protein cd34 isoform X1 [K06474]
- si:ch211-286o17.1 (118388462): uncharacterized protein si:ch211-286o17.1 isoform X1 [K06474]
- 118400192: hematopoietic progenitor cell antigen CD34-like isoform X1 [K06474]
- 118396221: Golgi apparatus protein 1-like isoform X1 [K06816]
- 127919829: Golgi apparatus protein 1-like [K06816]
- 118359279: Golgi apparatus protein 1 isoform X1 [K06816]
- 118362141: E-selectin-like [K06494]
- nectin1b (118375480): nectin cell adhesion molecule 1b isoform X1 [K06081]
- 118389738: nectin-1-like [K06081]
- 118380674: nectin-1-like [K06081]
- cdh2 (118393271): cadherin-2 [K06736]
- 118394757: cadherin-2-like [K06736]
- 127919390: cadherin-2-like [K06736]
- 118402527: cadherin-2-like [K06736]
- ncam3 (118367763): neural cell adhesion molecule 1 isoform X3 [K06491]
- 118360651: neural cell adhesion molecule 1 isoform X1 [K06491]
- 118370115: neural cell adhesion molecule 2-like isoform X1 [K06491]
- 118364083: neural cell adhesion molecule 1-like isoform X1 [K06491]
- 118363658: neural cell adhesion molecule 2-like isoform X1 [K06491]
- 118370877: neural cell adhesion molecule 1-like isoform X1 [K06491]
- 118389977: neural cell adhesion molecule 1-like isoform X5 [K06491]
- 118391049: neural cell adhesion molecule 1-like isoform X1 [K06491]
- l1cama (118360342): neural cell adhesion molecule L1.2 [K06550]
- 118360508: LOW QUALITY PROTEIN: neural cell adhesion molecule L1-like [K06550]
- 118379354: neural cell adhesion molecule L1.1-like isoform X1 [K06550]
- 118360300: cell adhesion molecule 1-like isoform X1 [K06781]
- cadm1b (118370875): cell adhesion molecule 1b isoform X1 [K06781]
- 118389976: cell adhesion molecule 1-like isoform X2 [K06781]
- cadm1a (118391048): cell adhesion molecule 1a isoform X1 [K06781]
- negr1 (118386778): neuronal growth regulator 1 isoform X1 [K06775]
- 118377445: netrin-G1-like isoform X1 [K07522]
- 118394360: netrin-G1-like isoform X1 [K07522]
- 118372902: netrin-G1-like isoform X1 [K07522]
- 118371448: netrin-G1-like isoform X1 [K07522]
- 118401134: leucine-rich repeat-containing protein 4C-like [K07523]
- 118382199: leucine-rich repeat-containing protein 4C-like [K07523]
- ntng2a (118392913): netrin-G2 [K16359]
- 118370628: netrin-G2-like isoform X1 [K16359]
- ntng2b (118374363): netrin-G2 [K16359]
- 118392610: leucine-rich repeat-containing protein 4-like [K16351]
- 118375821: leucine-rich repeat-containing protein 4 [K16351]
- 118396757: leucine-rich repeat-containing protein 4-like [K16351]
- lrrc4.2 (118400755): leucine-rich repeat-containing protein 4.2 [K16351]
- 118371478: receptor-type tyrosine-protein phosphatase F isoform X1 [K05695; EC 3.1.3.48]
- ptprfa (118378939): protein tyrosine phosphatase receptor type Fa isoform X1 [K05695; EC 3.1.3.48]
- 118402472: receptor-type tyrosine-protein phosphatase F [K05695; EC 3.1.3.48]
- 127905968: leucine-rich repeat-containing protein 4B-like [K16360]
- 118375360: leucine-rich repeat-containing protein 4B [K16360]
- lrrc4bb (118365512): leucine-rich repeat-containing protein 4B [K16360]
- 118357599: leucine-rich repeat-containing protein 4B-like [K16360]
- 118374449: syndecan-2-like [K16336]
- 118398279: syndecan-2-A-like [K16336]
- 118399207: syndecan-2-A-like [K16336]
- 118382029: putative uncharacterized protein DDB_G0271982 [K16337]
- sdc3 (118379884): syndecan-3 [K16337]
- sdc4 (118370036): syndecan-4 [K16338]
- 118362789: syndecan-4-like isoform X1 [K16338]
- 118380878: integrin alpha-V-like [K06487]
- 118374512: integrin alpha-V-like [K06487]
- 118381800: integrin beta-8-like [K06591]
- 118371859: integrin beta-8 isoform X1 [K06591]
- 118364063: integrin alpha-8-like [K06584]
- 118367622: integrin alpha-8 isoform X1 [K06584]
- 118362807: neurexin-3a [K07377]
- 118392701: neurexin-1-like [K07377]
- 118363428: neurexin-1a-like isoform X1 [K07377]
- 118368043: neurexin-3a-like isoform X1 [K07377]
- 118368670: neurexin-2-like isoform X1 [K07377]
- 118357460: neurexin-1a-like isoform X11 [K07377]
- 118360900: neurexin-1a-like isoform X1 [K07377]
- 118402801: neurexin-1a isoform X1 [K07377]
- 118378319: neurexin-3b-like isoform X1 [K07377]
- 118397857: neurexin-3b-like isoform X1 [K07377]
- 118385168: neuroligin-2-like isoform X2 [K07378]
- 118359111: neuroligin-1 isoform X1 [K07378]
- 118385843: neuroligin-4, X-linked-like [K07378]
- 118390310: neuroligin-2-like isoform X1 [K07378]
- 118380696: neuroligin-3-like isoform X1 [K07378]
- 127906747: neuroligin-2-like [K07378]
- nlgn4xa (118363731): neuroligin 4 X-linked a isoform X1 [K07378]
- 118390193: neuroligin-3-like isoform X1 [K07378]
- 118378858: neuroligin-2-like isoform X1 [K07378]
- 118370199: neuroligin-4, X-linked-like [K07378]
- 118366819: neuroligin-4, X-linked-like isoform X1 [K07378]
- 118391257: neuroligin-3-like isoform X1 [K07378]
- 118391440: neuroligin-1-like isoform X1 [K07378]
- 118395073: receptor-type tyrosine-protein phosphatase S-like isoform X1 [K06778; EC 3.1.3.48]
- 118386029: receptor-type tyrosine-protein phosphatase S-like isoform X1 [K06778; EC 3.1.3.48]
- 118400689: receptor-type tyrosine-protein phosphatase S-like [K06778; EC 3.1.3.48]
- 118402493: receptor-type tyrosine-protein phosphatase S-like isoform X1 [K06778; EC 3.1.3.48]
- 118370248: SLIT and NTRK-like protein 1 [K25832]
- 118363798: SLIT and NTRK-like protein 1 [K25832]
- 118363325: SLIT and NTRK-like protein 2 [K25833]
- 118375058: SLIT and NTRK-like protein 2 [K25833]
- slitrk4 (118371455): SLIT and NTRK-like protein 4 [K25835]
- 118375048: SLIT and NTRK-like protein 4 [K25835]
- 118386084: SLIT and NTRK-like protein 5 isoform X1 [K25836]
- 118370251: SLIT and NTRK-like protein 5 [K25836]
- 118363140: SLIT and NTRK-like protein 5 [K25836]
- 118366701: SLIT and NTRK-like protein 5 [K25836]
- 118370249: SLIT and NTRK-like protein 6 [K25837]
- 118363799: SLIT and NTRK-like protein 6 [K25837]
- 118368770: receptor-type tyrosine-protein phosphatase delta-like isoform X1 [K06777; EC 3.1.3.48]
- 118391984: receptor-type tyrosine-protein phosphatase delta-like isoform X1 [K06777; EC 3.1.3.48]
- 118383175: receptor-type tyrosine-protein phosphatase delta-like [K06777; EC 3.1.3.48]
- 118370269: SLIT and NTRK-like protein 3 isoform X2 [K25834]
- 118373149: SLIT and NTRK-like protein 3 [K25834]
- 118397587: SLIT and NTRK-like protein 3 [K25834]
- 118379746: SLIT and NTRK-like protein 3 [K25834]
- nrcama (118381993): neuronal cell adhesion molecule a isoform X1 [K06756]
- 118377633: neuronal cell adhesion molecule-like isoform X1 [K06756]
- 118400879: neuronal cell adhesion molecule-like isoform X1 [K06756]
- cntn1b (118380891): contactin 1b [K06759]
- 118376716: contactin-1a-like [K06759]
- 118400808: contactin-1a-like [K06759]
- 118397907: receptor-type tyrosine-protein phosphatase mu-like isoform X1 [K05693; EC 3.1.3.48]
- 118382678: receptor-type tyrosine-protein phosphatase mu [K05693; EC 3.1.3.48]
- 127910876: receptor-type tyrosine-protein phosphatase mu-like [K05693; EC 3.1.3.48]
- 118388821: contactin-2-like [K06760]
- 118379643: contactin-2-like [K06760]
- nfascb (118360874): neurofascin isoform X1 [K06757]
- 118388822: neurofascin isoform X1 [K06757]
- 118399689: neurofascin-like isoform X1 [K06757]
- 118370831: contactin-associated protein 1 [K07379]
- 118365779: contactin-associated protein 1-like [K07379]
- 118402060: contactin-associated protein-like 2 [K07380]
- cntnap2a (118361672): contactin-associated protein-like 2a isoform X1 [K07380]
- 118395212: contactin-associated protein-like 2 [K07380]
- mpz (118394940): myelin protein P0 isoform X1 [K06770]
- 118378151: myelin protein P0-like isoform X1 [K06770]
- 118373838: sialoadhesin-like [K06771]
- 118367389: myelin-associated glycoprotein-like isoform X1 [K06771]
- 118367818: Schwann cell myelin protein-like [K06771]
- 118367820: Schwann cell myelin protein-like [K06771]
- 118393767: B-cadherin-like isoform X8 [K05689]
- 118358657: B-cadherin-like [K05689]
- 118384050: integrin alpha-6-like [K06485]
- 118381134: integrin alpha-6-like [K06485]
- 118395031: integrin alpha-6-like isoform X1 [K06485]
- itga6a (118367071): integrin alpha-6 [K06485]
- 118401837: integrin alpha-6-like [K06485]
- 118360283: cadherin-4-like [K06797]
- 118361381: cadherin-4-like isoform X2 [K06797]
- 118388391: cadherin-4-like isoform X1 [K06797]
- 118399846: cadherin-4-like isoform X1 [K06797]
- 118393780: cadherin-15 [K06809]
- cdh15 (118372224): cadherin-15 [K06809]
- 118380698: LOW QUALITY PROTEIN: neogenin-like [K06766]

## Related pathways
- Adherens junction; Tight junction
